# External stimuli response > temperature > sensing and signalling > temperature sensor protein (CNGC2)

Organism: Oryza brachyantha
Source: MapMan bin assignment (PLAZA 5.0)

Genes assigned to this bin (1):
- OB03G41770

Identifier: 26.4.1.1
Parent bin: External stimuli response > temperature > sensing and signalling
